# CCR2
Organism: Sus scrofa

Ligands in cell-cell communication lists:
- CCL11: listed by ConnectomeDB2025; inferred from the human pair; PMID 11264152, 12554737, 15207250
- CCL16: listed by ConnectomeDB2025; inferred from the human pair; PMID 11470772, 12554737
- CCL2 (C-C motif chemokine 2): listed by ConnectomeDB2025; inferred from the human pair; PMID 12149192, 12554737, 9195948, 10529171, 10770925, 15207250, 9287323, 8530354
- CCL24: listed by ConnectomeDB2025; inferred from the human pair; PMID 15207250
- CCL26: listed by ConnectomeDB2025; inferred from the human pair; PMID 15207250
- CCL8 (C-C motif chemokine 8): listed by ConnectomeDB2025; inferred from the human pair; PMID 12149192, 12554737, 9115216
- CYTL1: listed by ConnectomeDB2025; inferred from the human pair; PMID 27084102
- DEFB1: listed by ConnectomeDB2025; inferred from the human pair; PMID 20483750
- LOC110257188: listed by ConnectomeDB2025; inferred from the human pair; PMID 23938203
- LOC404703: listed by ConnectomeDB2025; inferred from the human pair; PMID 20483750
- MSMP: listed by ConnectomeDB2025; inferred from the human pair; PMID 28698550
- SPAG11: listed by ConnectomeDB2025; inferred from the human pair; PMID 23390582